# Vesicle trafficking > ER export trafficking > vesicle tethering > TRAPP-I tethering complex > component TRAPPC1/BET5

Organism: Brachypodium distachyon
Source: MapMan bin assignment (PLAZA 5.0)

Genes assigned to this bin (1):
- LOC100825282 (trafficking protein particle complex subunit 1)

Identifier: 22.1.3.1.1
Parent bin: Vesicle trafficking > ER export trafficking > vesicle tethering > TRAPP-I tethering complex
